Galactose metabolism in Desulforamulus reducens MI-1

Class: Carbohydrate metabolism. Proteins placed by automatic annotation (unreviewed entries).

Member: UDP-glucose 4-epimerase (EC 5.1.3.2). Genes: Dred_3002 (A4J8V2)
  UDP-alpha-D-glucose = UDP-alpha-D-galactose [RHEA:22168]
